Organism: Calotropis gigantea
Source: CgiganteaCyc enzyme list, placed on PMN pathways by enzyme name (computationally predicted pathway/genome database)

Steps:
1. benzoate + UDP-α-D-glucose => benzoyl-β-D-glucopyranose + UDP (EC 2.4.1)
   enzyme: UDP-glucose: benzoate glucosyltransferase, encoded by CAL_G010444, CAL_G012922, CAL_G012920, CAL_G007340

Genes (4): CAL_G010444, CAL_G012922, CAL_G012920, CAL_G007340

The pathway described above is: benzoyl-β-D-glucopyranose biosynthesis

Identifier: PWY-7468
Synonyms: benzoyl-β-D-glucose biosynthesis
Pathway class: Phenylpropanoid Derivative Biosynthesis
Linked pathways: benzoate -> benzoate biosynthesis I (CoA-dependent, β-oxidative)
Evidence in the reference record: experimental
References: PMID 16995908, 22639586, 21876149, 21443624, 20835386, 10536024, 15148404, 20040536, 23532069, 23258535

Summary (from the reference record of this pathway):
Avenacins are triterpene glucosides which act as phytoalexins and allelopathic agents conferring resistance against soil-borne pathogens and influencing the development of close neighbors [PMID 10536024, 16995908]. The occurrence of the phytoalexic avenacins appears to be restricted to the genus Avena which is an expression of a highly specialized defense biochemistry. In general, triterpenes are valued compounds with a wide range of commercial applications and because of that in the focus of metabolic engineering. One of the major goals is to re-introduce lost traits of resistance into cultivated crops [PMID 22639586]. As a general rule genes in plant biochemical pathways, unlike bacterial biochemical pathways, have been regarded as unlinked. However, the avenacin biosynthesis appears to be carried out by an avenacin biosynthetic gene cluster which implies a high degree of coordination regarding avenacin synthesis, transport and sequestration, all of which must be precisely orchestrated in time and space between different cell organelles and compartments [PMID 21876149, 15148404, 21443624, 20040536]. The formation of benzoyl-β-D-glucopyranose (this pathway) as acyl-donor is critical for the biosynthesis of avenacin A-2 (see avenacin A-2 biosynthesis) and the other benzoate acylated avenacin, i.e. avenacin B-2. It has been demonstrated that the C-21 acylation of the avenacin skeleton is pivotal for the biological activity of this antimicrobial agent [PMID 20835386]. The glucosylation of benzoate is catalyzed by two glucosyltransferases, SAD10 (UGT74H5) and UGT74H6 which are capable to glucosylate both anthranilate and benzoate. SAD10 appears to be included in the avenacin biosynthetic gene cluster but UGT74H6, although catalyzing the same reaction, albeit with lower efficiency, may have other or additional biochemical functions in Avena [PMID 23258535]. Co-expression of three SAD gens, i.e. SAD9 (anthranilate N-methyltransferase), SAD10 (N-methylanthranilate glucosyltransferase) and SAD7 (des-acyl avenacin A acyltransferase) demonstrated that those SAD genes are involved in consecutive steps of the acylation of avenacin and that a loss of any of them resulted in enhanced disease susceptibility of the respective mutant [PMID 23532069].
